HCN channels

Organism: Gallus gallus
Source: Reactome R-GGA-1296061; GO: potassium ion transmembrane transport (GO:0071805)

Inferred computationally, by protein orthology, from the curated human pathway; names of forms and residue numbers follow that pathway's proteins.

Evidence (PubMed): 20213494, 19584315

Parent pathway: Potassium Channels

Steps (the source gives no order; links and order are inferred where one step's product is used by another):

Reaction 1: Binding of cAMP to HCN channels
Inputs: cAMP [cytosol] + HCNs [plasma membrane]
Outputs: HCNs:cAMP [plasma membrane]
Where:
  cAMP = 3',5'-cyclic AMP(1-)
  HCNs = any of HCN channel Homomer of subunit HCN1, HCN channel Homomer of subunit HCN3, HCN channel Homomer of subunit HCN4, HCN channel Homomer of subunt HCN2
  HCN channel Homomer of subunit HCN1 = complex of 4 HCN1
  HCN channel Homomer of subunit HCN3 = complex of 4 HCN3
  HCN channel Homomer of subunit HCN4 = complex of 4 HCN4
  HCN channel Homomer of subunt HCN2 = complex of 4 HCN2
  HCNs:cAMP = complex of cAMP, HCNs
Evidence (PubMed): 11328811
Leads to: step 2, step 3

Reaction 2: HCNs:cAMP bind SNIs
Inputs: SNIs [extracellular region] + HCNs:cAMP [plasma membrane]
Outputs: HCNs:cAMP:SNIs [plasma membrane]
Where:
  SNIs = any of S-16257, cilobradine, zatebradine
  S-16257 = ivabradine [Guide to Pharmacology:2357]
  cilobradine = Cilobradine [Guide to Pharmacology:2355]
  zatebradine = zatebradine [Guide to Pharmacology:2358]
  HCNs:cAMP:SNIs = complex of SNIs, HCNs:cAMP
Evidence (PubMed): 22091830, 27475447, 23229858, 32901791, 16387796, 32244431, 30996800

Reaction 3: Activation of HCN channels
Inputs: K+ [cytosol]
Outputs: K+ [extracellular region]
Catalyst: HCNs:cAMP [plasma membrane], monoatomic cation channel activity
Evidence (PubMed): 11328811

Genes (4): HCN1, HCN2, HCN3, HCN4